One subsystem of EMBL GEMs actinobacterium LLX17, a genome-scale metabolic model of actinobacterium LLX17: 4 reactions and 5 genes.
The model file names no subsystems; reactions are grouped by the subsystem or pathway that their identifiers have in BiGG, VMH, KEGG or MetaCyc, so a group may be only a fragment of its pathway.

1. Fatty acid  CoA ligase  hexadecanoate, EC 6.2.1.3
   ATP + CoA + Hexadecanoate (n-C16:0) => AMP + Palmitoyl-CoA (n-C16:0CoA) + Diphosphate  (cytosol)
   Genes: WP_023647194.1 or WP_023647201.1 or WP_023647380.1 or WP_027588585.1 or WP_081692476.1

2. Fatty acid  CoA ligase  hexadecenoate
   ATP + CoA + Hexadecenoate (n-C16:1) => AMP + Hexadecenoyl-CoA (n-C16:1CoA) + Diphosphate  (cytosol)
   Genes: WP_023647194.1 or WP_023647201.1 or WP_023647380.1 or WP_081692476.1

3. Fatty acid  CoA ligase  octadecenoate
   ATP + CoA + Octadecenoate (n-C18:1) => AMP + Octadecenoyl-CoA (n-C18:1CoA) + Diphosphate  (cytosol)
   Genes: WP_023647194.1 or WP_023647201.1 or WP_023647380.1 or WP_081692476.1

4. Fatty-acid--CoA ligase (octanoate), EC 6.2.1.3
   ATP + CoA + Octanoate (n-C8:0) => AMP + Octanoyl-CoA (n-C8:0CoA) + Diphosphate  (cytosol)

Genes: WP_023647194.1, WP_023647201.1, WP_023647380.1, WP_027588585.1, WP_081692476.1

Subsystem: Fatty acid activation